Organism: Methylibium sp. Pch-M
Category: Metabolite Pathway / Metabolic
Propagated by homology from SMP0002100

Summary:
Trehalose is a disaccharide made of two glucose molecules that can be used as a store of energy, as well as water retention and protection from freezing at low temperatures. In this pathway, glucose-6-phosphate from the galactose metabolism pathway combines with uridine diphosphate glucose to form alpha,alpha-trehalose 6-phosphate, as well as uridine 5’-diphosphate and a hydrogen ion as byroducts in a reaction catalyzed by alpha,alpha-trehalose-phosphate synthase [UDP-forming]. Following this, alpha,alpha-trehalose 6-phosphate is converted to alpha,alpha-trehalose following the hydrolytic cleavage of its phosphate group by trehalose-phosphate phosphatase. Alpha,alpha-trehalose can then function as energy stores until it is broken down as a part of the trehalose degradation pathway when needed.

Compounds and other labels in the diagram:
Glucose 6-phosphate; Hydrogen Ion; Magnesium; Phosphate; Trehalose; Uridine 5'-diphosphate; Uridine diphosphate glucose; Water; α,α-trehalose; α,α-Trehalose 6-phosphate

Reactions among these elements:
1. Uridine diphosphate glucose + Glucose 6-phosphate => α,α-Trehalose 6-phosphate + Uridine 5'-diphosphate + Hydrogen Ion; catalysed by trehalose-6-phosphate synthase

Pathway: Trehalose Biosynthesis I (SMP0497414, PW522433)